Fatty acid oxidation in Veillonella sp 3 1 44
Subsystem of AGORA2 Veillonella sp 3 1 44, a genome-scale metabolic model of Veillonella sp 3 1 44, version 2.01. It holds 9 reactions and 5 genes.

1. acetyl-CoA C-acyltransferase (butanoyl-CoA) (r) (ACACT2r), EC 2.3.1.16
   Acetyl-CoA + Butanoyl-CoA ⇌ 3-Oxohexanoyl-CoA + CoA  (cytosol)
   Genes: 457416.3.peg.52 or 457416.3.peg.52

2. acetyl-CoA C-acyltransferase (hexanoyl-CoA) (r) (ACACT3r), EC 2.3.1.16
   Acetyl-CoA + Hexanoyl-CoA (n-C6:0CoA) ⇌ 3-Oxooctanoyl-CoA + CoA  (cytosol)
   Genes: 457416.3.peg.52

3. acetyl-CoA C-acyltransferase (octanoyl-CoA) (r) (ACACT4r), EC 2.3.1.16
   Acetyl-CoA + Octanoyl-CoA (n-C8:0CoA) ⇌ 3-Oxodecanoyl-CoA + CoA  (cytosol)
   Genes: 457416.3.peg.52

4. acetyl-CoA C-acyltransferase (decanoyl-CoA) (r) (ACACT5r), EC 2.3.1.16
   Acetyl-CoA + Decanoyl-CoA (n-C10:0CoA) ⇌ 3-Oxododecanoyl-CoA + CoA  (cytosol)
   Genes: 457416.3.peg.52

5. acetyl-CoA C-acyltransferase (dodecanoyl-CoA) (r) (ACACT6r), EC 2.3.1.16
   Acetyl-CoA + Dodecanoyl-CoA (n-C12:0CoA) ⇌ 3-Oxotetradecanoyl-CoA + CoA  (cytosol)
   Genes: 457416.3.peg.52

6. acetyl-CoA C-acyltransferase (tetradecanoyl-CoA) (r) (ACACT7r), EC 2.3.1.16
   Acetyl-CoA + Tetradecanoyl-CoA (n-C14:0CoA) ⇌ 3-oxopalmitoyl-CoA(4-) + CoA  (cytosol)
   Genes: 457416.3.peg.52

7. Acetyl Coenzyme A Carboxylase (ACCOAC), EC 6.4.1.2
   Acetyl-CoA + ATP + Bicarbonate → ADP + H+ + Malonyl-CoA + phosphate  (cytosol)
   Genes: 457416.3.peg.635

8. Malonyl Coenzyme A-Acp Transacylase (MCOATA), EC 2.3.1.85
   acyl carrier protein + Malonyl-CoA ⇌ CoA + Malonyl-[acyl-carrier protein]  (cytosol)
   Genes: 457416.3.peg.98

9. Acetyl Coenzyme A Acp Transacylase (ACOATA), EC 2.3.1.38
   acyl carrier protein + Acetyl-CoA ⇌ Acetyl-ACP + CoA  (cytosol)
   Genes: 457416.3.peg.102 and 457416.3.peg.96

Genes: 457416.3.peg.52, 457416.3.peg.635, 457416.3.peg.102, 457416.3.peg.96, 457416.3.peg.98